IMP biosynthesis via de novo pathway in Acinetobacter apis

Class: Purine metabolism. Proteins placed by automatic annotation (unreviewed entries).

Sub-pathway: IMP from 5-formamido-1-(5-phospho-D-ribosyl)imidazole-4-carboxamide
Step 1 of 1: IMP cyclohydrolase (EC 3.5.4.10); phosphoribosylaminoimidazolecarboxamide formyltransferase (EC 2.1.2.3). Genes: purH (SAMN05444584_1026, A0A217EFK2)
  IMP + H2O = 5-formamido-1-(5-phospho-D-ribosyl)imidazole-4-carboxamide [RHEA:18445]
  (6R)-10-formyltetrahydrofolate + 5-amino-1-(5-phospho-beta-D-ribosyl)imidazole-4-carboxamide = 5-formamido-1-(5-phospho-D-ribosyl)imidazole-4-carboxamide + (6S)-5,6,7,8-tetrahydrofolate [RHEA:22192]

Sub-pathway: N(1)-(5-phospho-D-ribosyl)glycinamide from 5-phospho-alpha-D-ribose 1-diphosphate
Step 1 of 2: amidophosphoribosyltransferase (EC 2.4.2.14). Genes: purF (SAMN05444584_0637, A0A217EEK3)
  5-phospho-beta-D-ribosylamine + L-glutamate + diphosphate = 5-phospho-alpha-D-ribose 1-diphosphate + L-glutamine + H2O [RHEA:14905]
Step 2 of 2: phosphoribosylamine--glycine ligase (EC 6.3.4.13). Genes: purD (SAMN05444584_1027, A0A217EF30)
  5-phospho-beta-D-ribosylamine + glycine + ATP = N(1)-(5-phospho-beta-D-ribosyl)glycinamide + ADP + phosphate + H(+) [RHEA:17453]

Sub-pathway: N(2)-formyl-N(1)-(5-phospho-D-ribosyl)glycinamide from N(1)-(5-phospho-D-ribosyl)glycinamide (10-formyl THF route)
Step 1 of 1: phosphoribosylglycinamide formyltransferase 1 (EC 2.1.2.2). Genes: purN (SAMN05444584_0880, A0A217EEL3)
  N(1)-(5-phospho-beta-D-ribosyl)glycinamide + (6R)-10-formyltetrahydrofolate = N(2)-formyl-N(1)-(5-phospho-beta-D-ribosyl)glycinamide + (6S)-5,6,7,8-tetrahydrofolate + H(+) [RHEA:15053]

Sub-pathway: N(2)-formyl-N(1)-(5-phospho-D-ribosyl)glycinamide from N(1)-(5-phospho-D-ribosyl)glycinamide (formate route)
Step 1 of 1: phosphoribosylglycinamide formyltransferase 2 (EC 6.3.1.21). Genes: purT (SAMN05444584_0584, A0A217EEM5)
  N(1)-(5-phospho-beta-D-ribosyl)glycinamide + formate + ATP = N(2)-formyl-N(1)-(5-phospho-beta-D-ribosyl)glycinamide + ADP + phosphate + H(+) [RHEA:24829]

Sub-pathway: 5-amino-1-(5-phospho-D-ribosyl)imidazole from N(2)-formyl-N(1)-(5-phospho-D-ribosyl)glycinamide
Step 1 of 2: phosphoribosylformylglycinamidine synthase (EC 6.3.5.3). Genes: purL (SAMN05444584_0860, A0A217EEI5)
  N(2)-formyl-N(1)-(5-phospho-beta-D-ribosyl)glycinamide + L-glutamine + ATP + H2O = 2-formamido-N(1)-(5-O-phospho-beta-D-ribosyl)acetamidine + L-glutamate + ADP + phosphate + H(+) [RHEA:17129]
Step 2 of 2: phosphoribosylformylglycinamidine cyclo-ligase (EC 6.3.3.1). Genes: purM (SAMN05444584_0879, A0A217EEM3)
  2-formamido-N(1)-(5-O-phospho-beta-D-ribosyl)acetamidine + ATP = 5-amino-1-(5-phospho-beta-D-ribosyl)imidazole + ADP + phosphate + H(+) [RHEA:23032]

Sub-pathway: 5-amino-1-(5-phospho-D-ribosyl)imidazole-4-carboxylate from 5-amino-1-(5-phospho-D-ribosyl)imidazole (N5-CAIR route)
Step 1 of 2: 5-(carboxyamino)imidazole ribonucleotide synthase (EC 6.3.4.18). Genes: purK (SAMN05444584_2184, A0A217EIJ0)
  5-amino-1-(5-phospho-beta-D-ribosyl)imidazole + hydrogencarbonate + ATP = 5-carboxyamino-1-(5-phospho-D-ribosyl)imidazole + ADP + phosphate + 2 H(+) [RHEA:19317]
Step 2 of 2: 5-(carboxyamino)imidazole ribonucleotide mutase (EC 5.4.99.18). Genes: purE (SAMN05444584_2183, A0A217EIP8)
  5-carboxyamino-1-(5-phospho-D-ribosyl)imidazole + H(+) = 5-amino-1-(5-phospho-D-ribosyl)imidazole-4-carboxylate [RHEA:13193]

Sub-pathway: 5-amino-1-(5-phospho-D-ribosyl)imidazole-4-carboxamide from 5-amino-1-(5-phospho-D-ribosyl)imidazole-4-carboxylate
Step 1 of 2: phosphoribosylaminoimidazolesuccinocarboxamide synthase (EC 6.3.2.6). Genes: purC (SAMN05444584_1600, A0A217EGK4)
  5-amino-1-(5-phospho-D-ribosyl)imidazole-4-carboxylate + L-aspartate + ATP = (2S)-2-[5-amino-1-(5-phospho-beta-D-ribosyl)imidazole-4-carboxamido]succinate + ADP + phosphate + 2 H(+) [RHEA:22628]
Step 2 of 2: adenylosuccinate lyase (EC 4.3.2.2). Genes: SAMN05444584_0259 (A0A217EDR6)
  (2S)-2-[5-amino-1-(5-phospho-beta-D-ribosyl)imidazole-4-carboxamido]succinate = 5-amino-1-(5-phospho-beta-D-ribosyl)imidazole-4-carboxamide + fumarate [RHEA:23920]
  N(6)-(1,2-dicarboxyethyl)-AMP = fumarate + AMP [RHEA:16853]

Sub-pathway: formate from 10-formyl-5,6,7,8-tetrahydrofolate
Step 1 of 1: formyltetrahydrofolate deformylase (EC 3.5.1.10). Genes: purU (SAMN05444584_1360, A0A217EFZ1)
  (6R)-10-formyltetrahydrofolate + H2O = (6S)-5,6,7,8-tetrahydrofolate + formate + H(+) [RHEA:19833]
